# Araha.19997s0007 targets

Organism: Arabidopsis halleri
Source: PlantRegMap
Method: promoter motif matches that lie in conserved elements or pass the FunTFBS conservation filter

Targets with a functional binding site (FunTFBS) (19):
Araha.11285s0003 Araha.11359s0003 Araha.12988s0001 Araha.16136s0005 Araha.18939s0004 Araha.2699s0006 Araha.2699s0018 Araha.30213s0001 Araha.3205s0027 Araha.3597s0011 Araha.4128s0001 Araha.4996s0018 Araha.5382s0001 Araha.7188s0001 Araha.7395s0010 Araha.7771s0003 Araha.8919s0003 Araha.8919s0004 Araha.9182s0011

Targets with a motif in a conserved element (129):
Araha.0091s0006, Araha.0403s0002, Araha.0403s0003, Araha.0425s0019, Araha.0529s0006, Araha.0617s0001, Araha.0650s0016, Araha.0656s0009, Araha.0838s0008, Araha.0838s0009, Araha.0879s0007, Araha.10017s0010, Araha.10896s0006, Araha.10968s0004, Araha.11074s0001, Araha.11285s0002, Araha.1138s0026, Araha.11516s0007, Araha.11753s0002, Araha.11900s0001, Araha.12210s0010, Araha.12231s0002, Araha.12285s0011, Araha.12376s0003, Araha.12732s0014,
Araha.13178s0003, Araha.13178s0008, Araha.1329s0003, Araha.13412s0002, Araha.13521s0004, Araha.13825s0007, Araha.13825s0008, Araha.14007s0014, Araha.1407s0038, Araha.1407s0039, Araha.1420s0005, Araha.1420s0013, Araha.14387s0013, Araha.1474s0006, Araha.15447s0009, Araha.15521s0004, Araha.15624s0004, Araha.15627s0001, Araha.15705s0003, Araha.1589s0002, Araha.15929s0003, Araha.16573s0002, Araha.16915s0001, Araha.17197s0002, Araha.1742s0003,
Araha.17556s0001, Araha.18038s0004, Araha.18756s0003, Araha.18863s0003, Araha.1918s0008, Araha.19508s0003, Araha.1964s0010, Araha.2099s0008, Araha.21176s0009, Araha.23368s0028, Araha.23444s0005, Araha.2389s0011, Araha.24247s0001, Araha.2459s0003, Araha.2459s0008, Araha.2615s0002, Araha.2660s0003, Araha.2662s0002, Araha.26713s0003, Araha.26713s0006, Araha.26778s0006, Araha.27928s0002, Araha.2817s0010, Araha.28394s0004, Araha.29531s0006,
Araha.30043s0006, Araha.3067s0001, Araha.30810s0001, Araha.3093s0017, Araha.3105s0006, Araha.33356s0001, Araha.33472s0001, Araha.3362s0043, Araha.33985s0004, Araha.3449s0007, Araha.3845s0001, Araha.38650s0006, Araha.38903s0001, Araha.39079s0005, Araha.39620s0005, Araha.3969s0002, Araha.4200s0002, Araha.4235s0010, Araha.42531s0005, Araha.4433s0006, Araha.4575s0007, Araha.4629s0029, Araha.47651s0002, Araha.4834s0003, Araha.4834s0004,
Araha.48675s0001, Araha.5004s0003, Araha.5004s0012, Araha.5102s0008, Araha.5204s0010, Araha.5597s0004, Araha.5821s0008, Araha.58822s0001, Araha.5909s0001, Araha.6095s0001, Araha.6159s0002, Araha.6346s0003, Araha.6556s0008, Araha.6604s0001, Araha.6604s0002, Araha.6616s0004, Araha.6699s0011, Araha.7109s0007, Araha.7729s0003, Araha.7743s0011, Araha.7747s0004, Araha.7747s0005, Araha.7805s0003, Araha.7900s0011, Araha.8092s0021,
Araha.8306s0016, Araha.8579s0001, Araha.8678s0002, Araha.9569s0005
